RNA polymerase in Sulfurivermis fontis JG42

Genome GCF_004001245.1 (Gammaproteobacteria); 8 of 16 orthologous groups present.

- RpoA, DNA-directed RNA polymerase, alpha subunit/40 kD subunit (COG0202): EP379_RS03490 (WP_127475895.1, 335 aa)
- RpoB, DNA-directed RNA polymerase, beta subunit/140 kD subunit (COG0085): EP379_RS03330 (WP_127475832.1, 1358 aa)
- RpoC, DNA-directed RNA polymerase, beta' subunit/160 kD subunit (COG0086): EP379_RS03335 (WP_127475834.1, 1398 aa)
- RpoD, DNA-directed RNA polymerase, sigma subunit (sigma70/sigma32) (COG0568): EP379_RS01020 (WP_127474863.1, 282 aa), EP379_RS07960 (WP_127477299.1, 331 aa), EP379_RS13895 (WP_127478374.1, 618 aa), EP379_RS14440 (WP_172600505.1, 384 aa)
- RpoE, DNA-directed RNA polymerase specialized sigma subunit, sigma24 family (COG1595): EP379_RS00520 (WP_127474677.1, 176 aa), EP379_RS01425 (WP_127475028.1, 178 aa), EP379_RS01430 (WP_127475030.1, 190 aa), EP379_RS02660 (WP_127475571.1, 183 aa), EP379_RS04095 (WP_127476117.1, 198 aa), EP379_RS07330 (WP_127477185.1, 193 aa), EP379_RS10600 (WP_127477781.1, 174 aa)
- RpoN, DNA-directed RNA polymerase specialized sigma subunit, sigma54 homolog (COG1508): EP379_RS00095 (WP_172600321.1, 332 aa), EP379_RS11365 (WP_127477916.1, 506 aa)
- RpoZ, DNA-directed RNA polymerase, subunit K/omega (COG1758): EP379_RS15170 (WP_127478575.1, 89 aa)
- FliA, DNA-directed RNA polymerase specialized sigma subunit (COG1191): EP379_RS04910 (WP_127476435.1, 237 aa), EP379_RS09085 (WP_127477501.1, 244 aa)
Not found in this genome: RpoE (COG3343), RpoEps (COG5503), RpoF (COG1460), RPB5 (COG2012), RPB7 (COG1095), RPB9 (COG1594), RPB11 (COG1761), RPC10 (COG1996)
